Yersinia pestis CO92: enzymatic reactions outside pathways, EC 4.3

Source: YPES214092Cyc

Reactions:
- L-threonine => 2-oxobutanoate + ammonium (EC 4.3.1.19; THREDEHYD-RXN)
   enzyme: threonine dehydratase, encoded by ilvA (YPO3896)
- L-serine => pyruvate + ammonium (EC 4.3.1.17; 4.3.1.17-RXN)
   enzyme: L-serine dehydratase, encoded by sdaA (YPO1771)
- canavaninosuccinate <=> L-canavanine + fumarate (EC 4.3.2.1; RXN-22)
   enzyme: argininosuccinate lyase, encoded by argH (YPO3924)
